# Peroxisome - yeast - Trichoderma asperellum
KEGG pathway tasp04149
Organism: Trichoderma asperellum (Eukaryotes > Fungi > Ascomycetes > Sordariomycetes)
Genes are placed on KEGG's reference pathway by orthology. The organism may not use every step.
Class: Cellular Processes > Transport and catabolism

Peroxisomes are dynamic organelles essential for fatty acid beta-oxidation and hydrogen peroxide detoxification. Biogenesis occurs via two co-existing pathways. In growth and division, pre-existing peroxisomes import PMPs post-translationally from the cytosol, mainly via the Pex19-Pex3 system (direct pathway). Matrix proteins are imported via PTS1 (receptor Pex5) or PTS2 (Pex7 with co-receptor). Receptors recycle via mono-ubiquitination and the AAA ATPases Pex1/Pex6. Peroxisome elongation and fission are driven by the Pex11 family proteins, Fis1, and Dnm1. In de novo biogenesis (when peroxisomes are absent), certain PMPs insert into the ER (via Sec61 or GET pathway), sort to pre-peroxisomal ER domains, and bud as pre-peroxisomal vesicles (ppVs). Distinct ppV populations fuse to form import-competent peroxisomes. The Pex30 family proteins help regulate ER shaping and ppV formation. Pex11 and Pex30 family proteins also mediate peroxisome-organelle membrane contact sites. The system is highly flexible, allowing rapid adaptation to metabolic needs.

Genes:
* GLD1_2 (36608794): glycerol-3-phosphate dehydrogenase (NAD+) [K00006; EC 1.1.1.8]
* TrAFT101_011452 (36611045): malate dehydrogenase [K00026; EC 1.1.1.37]
* MDH1 (36616845): malate dehydrogenase [K00026; EC 1.1.1.37]
* TrAFT101_006193 (36608442): isocitrate dehydrogenase [K00031; EC 1.1.1.42]
* GTR1 (36616140): glutathione reductase (NADPH) [K00383; EC 1.8.1.7]
* NIC3 (36609178): kynurenine 3-monooxygenase [K00486; EC 1.14.13.9]
* TrAFT101_001347 (36607927): carnitine O-acetyltransferase [K00624; EC 2.3.1.7]
* TrAFT101_005089 (36608672): carnitine O-acetyltransferase [K00624; EC 2.3.1.7]
* GET3 (36610543): arsenite/tail-anchored protein-transporting ATPase [K01551; EC 7.3.2.7, 7.3.-.-]
* ACU9 (36607656): malate synthase [K01638; EC 2.3.3.9]
* CIT1 (36612334): citrate synthase [K01647; EC 2.3.3.1]
* TrAFT101_008458 (36618909): citrate synthase [K01647; EC 2.3.3.1]
* LYS4 (36612066): homoaconitate hydratase [K01705; EC 4.2.1.36]
* MET2 (36617895): cysteine-S-conjugate beta-lyase [K01760; EC 4.4.1.13]
* TrAFT101_004939 (36610267): long-chain-fatty-acid---CoA ligase [K01897; EC 6.2.1.3]
* TrAFT101_002559 (36614382): long-chain-fatty-acid---CoA ligase [K01897; EC 6.2.1.3]
* TrAFT101_008716 (36608135): catalase [K03781; EC 1.11.1.6]
* CTA1 (36613530): catalase [K03781; EC 1.11.1.6]
* TrAFT101_009651 (36615023): catalase [K03781; EC 1.11.1.6]
* TrAFT101_007872 (36615171): catalase [K03781; EC 1.11.1.6]
* CAT1 (36615528): catalase [K03781; EC 1.11.1.6]
* TrAFT101_006839 (36618393): catalase [K03781; EC 1.11.1.6]
* TrAFT101_008069 (36608822): solute carrier family 25 (mitochondrial adenine nucleotide translocator), member 4/5/6/31 [K05863]
* TrAFT101_003570 (36615691): solute carrier family 25 (mitochondrial adenine nucleotide translocator), member 4/5/6/31 [K05863]
* TrAFT101_011717 (36609113): mitofusin 2 [K06030; EC 3.6.5.-]
* PEX2 (36616469): peroxin-2 [K06664; EC 2.3.2.27, 2.3.2.36]
* RBG1 (36607114): developmentally-regulated GTP-binding protein 1 [K06944; EC 3.6.5.-]
* TrAFT101_009802 (36608383): protein transport protein SEC61 subunit gamma and related proteins [K07342]
* ACAA1A (36608257): acetyl-CoA acyltransferase 1 [K07513; EC 2.3.1.16]
* TrAFT101_007742 (36610298): acetyl-CoA acyltransferase 1 [K07513; EC 2.3.1.16]
* TrAFT101_002916 (36615973): acetyl-CoA acyltransferase 1 [K07513; EC 2.3.1.16]
* TrAFT101_006741 (36616852): acetyl-CoA acyltransferase 1 [K07513; EC 2.3.1.16]
* TrAFT101_005462 (36609216): solute carrier family 27 (fatty acid transporter), member 1/4 [K08745; EC 6.2.1.-]
* SBH1 (36613783): protein transport protein SEC61 subunit beta [K09481]
* TrAFT101_003670 (36607298): peroxin-4 [K10689; EC 2.3.2.23]
* SEC61 (36616296): protein transport protein SEC61 subunit alpha [K10956]
* PRR1 (36610920): programmed cell death 6-interacting protein [K12200]
* TrAFT101_003915 (36615631): 2,4-dienoyl-CoA reductase [(3E)-enoyl-CoA-producing], peroxisomal [K13237; EC 1.3.1.124]
* TrAFT101_010009 (36616381): Delta3-Delta2-enoyl-CoA isomerase [K13239; EC 5.3.3.8]
* TrAFT101_003661 (36617639): Delta3-Delta2-enoyl-CoA isomerase [K13239; EC 5.3.3.8]
* TrAFT101_000346 (36617685): peroxin-16 [K13335]
* TrAFT101_001799 (36608018): peroxin-3 [K13336]
* TrAFT101_007076 (36608912): peroxin-19 [K13337]
* TrAFT101_003738 (36617635): peroxin-1 [K13338; EC 3.6.4.-]
* PEX6 (36609531): peroxin-6 [K13339; EC 3.6.4.-]
* TrAFT101_000865 (36607486): peroxin-7 [K13341]
* TrAFT101_007218 (36609418): peroxin-5 [K13342]
* TrAFT101_003363 (36615718): peroxin-14 [K13343]
* TrAFT101_005819 (36608471): peroxin-13 [K13344]
* TrAFT101_001004 (36615844): peroxin-12 [K13345]
* TrAFT101_003792 (36610562): peroxin-10 [K13346; EC 2.3.2.27]
* TrAFT101_001450 (36618876): peroxin-11B [K13352]
* TrAFT101_011286 (36609778): solute carrier family 25 (peroxisomal adenine nucleotide transporter), member 17 [K13354]
* TrAFT101_002015 (36613562): solute carrier family 25 (peroxisomal adenine nucleotide transporter), member 17 [K13354]
* TrAFT101_000910 (36607590): aspartate aminotransferase, cytoplasmic [K14454; EC 2.6.1.1]
* TrAFT101_000049 (36611230): aspartate aminotransferase, cytoplasmic [K14454; EC 2.6.1.1]
* TrAFT101_000112 (36614591): aspartate aminotransferase, cytoplasmic [K14454; EC 2.6.1.1]
* FOX2 (36613034): multifunctional beta-oxidation protein [K14729; EC 4.2.1.-, 1.1.1.-]
* TrAFT101_003448 (36607274): dynamin 1-like protein [K17065; EC 3.6.5.5]
* YOP1 (36609738): receptor expression-enhancing protein 5/6 [K17279]
* FIS1 (36617790): mitochondrial fission 1 protein [K17969]
* MDV1 (36610618): mitochondrial division protein 1 [K17970]
* TrAFT101_002348 (36607678): oxalate---CoA ligase [K22133; EC 6.2.1.8]
* TrAFT101_011349 (36617442): oxalate---CoA ligase [K22133; EC 6.2.1.8]
* MPC1 (36607302): mitochondrial pyruvate carrier 1 [K22138]
* TrAFT101_010272 (36607031): mitochondrial pyruvate carrier 2 [K22139]
